A KEGG organism pathway
Organism: Achromobacter mucicolens (Prokaryotes > Bacteria > Betaproteobacteria > Achromobacter)
Genes are placed on KEGG's reference pathway by orthology. The organism may not use every step.
Only part of this genome's gene assignments is listed here.

## Genes
- dnaK (PE062_01715): molecular chaperone DnaK [K04043]
- groL (PE062_19410): chaperonin GroEL [K04077; EC 5.6.1.7]
- htpG (PE062_20785): molecular chaperone HtpG [K04079]

Name of this pathway: Integrated stress response (ISR) signaling pathway - Achromobacter mucicolens
KEGG pathway amui04156
Class: Cellular Processes > Cell growth and death
